Organism: Malus domestica
Source: MapMan bin assignment (PLAZA 5.0)

Genes assigned to this bin (6):
MD09G1209000, MD02G1042800, MD09G1254500, MD17G1190600, MD17G1246900, MD15G1181400

MapMan bin: Solute transport > carrier-mediated transport > MFS superfamily > SP family > hexose transporter (SGB/GlcT)
Identifier: 24.2.2.1.1
Parent bin: Solute transport > carrier-mediated transport > MFS superfamily > SP family
